MapMan bin: RNA processing > ribonuclease activities > RNase P ribonuclease activities > RNA-dependent RNase P complex > RPP21 component
Species: Cyanidioschyzon merolae
Database: MapMan bin assignment (Mercator4 X4, Ensembl Plants 39)
Identifier: 16.5.1.2.7
Parent bin: RNA processing > ribonuclease activities > RNase P ribonuclease activities > RNA-dependent RNase P complex

Genes assigned to this bin (1):
- CYME_CMI187C (similar to ribonuclease P protein subunit RPR2)
